Organism: Rattus norvegicus

Ligands in cell-cell communication lists:
1. Apoe (Apolipoprotein E): listed by ConnectomeDB2025; inferred from the human pair; PMID 12167620, 12950167
2. Clu (Clusterin): listed by ConnectomeDB2025; inferred from the human pair; PMID 24381170
3. Reln (Reelin): listed by ConnectomeDB2025; inferred from the human pair; PMID 10571240, 12167620, 12670700, 12899622
4. Selenop (Selenoprotein P): listed by ConnectomeDB2025; inferred from the human pair; PMID 37435859
5. Spon1 (Spondin-1): listed by ConnectomeDB2025; inferred from the human pair; PMID 21488757

Receptor: Lrp8